# Tyrosine metabolism - Pipistrellus kuhlii (Kuhl's pipistrelle)
KEGG pathway pkl00350
Organism: Pipistrellus kuhlii (Kuhl's pipistrelle) (Eukaryotes > Animals > Mammals > Chiroptera)
Projected from a reference pathway through KEGG orthologs, so not all of it need apply to this organism.
Class: Metabolism > Amino acid metabolism

Tyrosine degradation, tyrosine => homogentisate (module M00044, complete in this genome):
Step 1: L-Tyrosine => 3-(4-Hydroxyphenyl)pyruvate. L-Tyrosine + 2-Oxoglutarate <=> 3-(4-Hydroxyphenyl)pyruvate + L-Glutamate (R00734, EC 2.6.1.1, 2.6.1.5). Catalysed by tyrosine aminotransferase: TAT (118720472); aspartate aminotransferase, cytoplasmic: GOT1 (118719389), GOT1L1 (118729716); aspartate aminotransferase, mitochondrial: GOT2 (118720406). Alternatively: L-Tyrosine + H2O + Oxygen <=> 3-(4-Hydroxyphenyl)pyruvate + Ammonia + Hydrogen peroxide (R00729, EC 1.4.3.2). Catalysed by L-amino-acid oxidase: IL4I1 (118712191), 118723116.
Step 2: 3-(4-Hydroxyphenyl)pyruvate => Homogentisate. 3-(4-Hydroxyphenyl)pyruvate + Oxygen <=> Homogentisate + CO2 (R02521, EC 1.13.11.27). Catalysed by 4-hydroxyphenylpyruvate dioxygenase: HPD (118725302).
Step 3: Homogentisate => 4-Maleylacetoacetate. Homogentisate + Oxygen <=> 4-Maleylacetoacetate (R02519, EC 1.13.11.5). Catalysed by homogentisate 1,2-dioxygenase: HGD (118724694).
Step 4: 4-Maleylacetoacetate <=> 4-Fumarylacetoacetate (R03181, EC 5.2.1.2). Catalysed by maleylacetoacetate isomerase: 118711306, GSTZ1 (118714941).
Step 5: 4-Fumarylacetoacetate => Acetoacetate + Fumarate. Acetoacetate + Fumarate <=> 4-Fumarylacetoacetate + H2O (R01364, EC 3.7.1.2). Catalysed by fumarylacetoacetase: FAH (118718003).

Catecholamine biosynthesis, tyrosine => dopamine => noradrenaline => adrenaline (module M00042, complete in this genome):
Step 1: L-Tyrosine => 3,4-Dihydroxy-L-phenylalanine. L-Tyrosine + Oxygen <=> 3,4-Dihydroxy-L-phenylalanine + H2O (R00731, EC 1.14.18.1). Catalysed by tyrosinase: TYR (118713257). Alternatively: Tetrahydrobiopterin + L-Tyrosine + Oxygen <=> 3,4-Dihydroxy-L-phenylalanine + Dihydrobiopterin + H2O (R01815, EC 1.14.16.2). Catalysed by tyrosine 3-monooxygenase: TH (118713980).
Step 2: 3,4-Dihydroxy-L-phenylalanine => Dopamine. 3,4-Dihydroxy-L-phenylalanine <=> Dopamine + CO2 (R02080, EC 4.1.1.28). Catalysed by aromatic-L-amino-acid/L-tryptophan decarboxylase: DDC (118727763).
Step 3: Dopamine => L-Noradrenaline. Dopamine + 2 Ascorbate + Oxygen <=> L-Noradrenaline + 2 Monodehydroascorbate + H2O (R02535, EC 1.14.17.1). Catalysed by dopamine beta-monooxygenase: DBH (118708909).
Step 4: L-Noradrenaline => L-Adrenaline. S-Adenosyl-L-methionine + L-Noradrenaline <=> S-Adenosyl-L-homocysteine + L-Adrenaline (R02533, EC 2.1.1.28). Catalysed by phenylethanolamine N-methyltransferase: PNMT (118702176).

Thyroid hormone biosynthesis, tyrosine => triiodothyronine/thyroxine (module M00043, complete in this genome):
Step 1: L-Tyrosine => 3-Iodo-L-tyrosine. Hydroiodic acid + 3-Iodo-L-tyrosine <=> Iodine + L-Tyrosine (R03539, EC 1.11.1.8). Catalysed by thyroid peroxidase: TPO (118714838).
Step 2: 3-Iodo-L-tyrosine => 3,5-Diiodo-L-tyrosine. Hydroiodic acid + 3,5-Diiodo-L-tyrosine <=> 3-Iodo-L-tyrosine + Iodine (R03973, EC 1.11.1.8). Catalysed by thyroid peroxidase: TPO.
Step 3: 3,5-Diiodo-L-tyrosine => Triiodothyronine. 3-Iodo-L-tyrosine + 3,5-Diiodo-L-tyrosine + Hydrogen peroxide <=> Triiodothyronine + Dehydroalanine + 2 H2O (R03953, EC 1.11.1.8). Catalysed by thyroid peroxidase: TPO.
Step 4: From the product of step 2: 3,5-Diiodo-L-tyrosine => Thyroxine. 2 3,5-Diiodo-L-tyrosine + Hydrogen peroxide <=> Thyroxine + Dehydroalanine + 2 H2O (R03208, EC 1.11.1.8). Catalysed by thyroid peroxidase: TPO.

Further reactions:
* 3,4-Dihydroxyphenylacetaldehyde => 3,4-Dihydroxyphenylacetate. 3,4-Dihydroxyphenylacetaldehyde + NAD+ + H2O <=> 3,4-Dihydroxyphenylacetate + NADH + H+ (R03300, EC 1.2.1.5). Catalysed by aldehyde dehydrogenase (NAD(P)+): 118706852, 118706853, ALDH3A1 (118726828).
* 3,4-Dihydroxyphenylacetate => Homovanillate. S-Adenosyl-L-methionine + 3,4-Dihydroxyphenylacetate <=> S-Adenosyl-L-homocysteine + Homovanillate (R03304, EC 2.1.1.6). Catalysed by catechol O-methyltransferase: TOMT (118713252), COMT (118725375).
* 3,4-Dihydroxyphenylacetaldehyde => 3,4-Dihydroxyphenylacetate. 3,4-Dihydroxyphenylacetaldehyde + NADP+ + H2O <=> 3,4-Dihydroxyphenylacetate + NADPH + H+ (R03302, EC 1.2.1.5). Catalysed by aldehyde dehydrogenase (NAD(P)+): 118706852, 118706853, ALDH3A1.
* L-Dopachrome <=> 5,6-Dihydroxyindole-2-carboxylate (R03673, EC 5.3.3.12). Catalysed by dopachrome tautomerase: DCT (118730283).
* 5,6-Dihydroxyindole-2-carboxylate => 5,6-Indolequinone-2-carboxylic acid. 2 5,6-Dihydroxyindole-2-carboxylate + Oxygen <=> 2 5,6-Indolequinone-2-carboxylic acid + 2 H2O (R08965, EC 1.14.18.-). Catalysed by tyrosinase-related protein 1: TYRP1 (118716574).
* 5,6-Dihydroxyindole => Indole-5,6-quinone. 2 5,6-Dihydroxyindole + Oxygen <=> 2 Indole-5,6-quinone + 2 H2O (R04884, EC 1.14.18.1). Catalysed by tyrosinase: TYR.
* L-Tyrosine => Tyramine. L-Tyrosine <=> Tyramine + CO2 (R00736, EC 4.1.1.28). Catalysed by aromatic-L-amino-acid/L-tryptophan decarboxylase: DDC.
* Tyramine => 4-Hydroxyphenylacetaldehyde. Tyramine + H2O + Oxygen <=> 4-Hydroxyphenylacetaldehyde + Ammonia + Hydrogen peroxide (R02382, EC 1.4.3.21, 1.4.3.4). Catalysed by monoamine oxidase: MAOA (118731732), MAOB (118731742); primary-amine oxidase: AOC3 (118726424), AOC2 (118726426).
* 4-Hydroxyphenylacetaldehyde <=> 4-Hydroxyphenylacetate. 4-Hydroxyphenylacetaldehyde + NAD+ + H2O <=> 4-Hydroxyphenylacetate + NADH + H+ (R02695, EC 1.2.1.5). Catalysed by aldehyde dehydrogenase (NAD(P)+): 118706852, 118706853, ALDH3A1.
* 3-Fumarylpyruvate => Pyruvate + Fumarate. 3-Fumarylpyruvate + H2O <=> Fumarate + Pyruvate (R01085, EC 3.7.1.5). Catalysed by acylpyruvate hydrolase: FAHD1 (118703879).
* Gentisate aldehyde => 2,5-Dihydroxybenzoate. 2,5-Dihydroxybenzoate + Hydrogen peroxide <=> Gentisate aldehyde + Oxygen + H2O (R02657, EC 1.2.3.1). Catalysed by aldehyde oxidase: 118709128, 118709266.
* 4-Hydroxyphenylacetaldehyde <=> 4-Hydroxyphenylacetate. 4-Hydroxyphenylacetaldehyde + NADP+ + H2O <=> 4-Hydroxyphenylacetate + NADPH + H+ (R02697, EC 1.2.1.5). Catalysed by aldehyde dehydrogenase (NAD(P)+): 118706852, 118706853, ALDH3A1.
* L-Tyrosine => Dopaquinone. 3,4-Dihydroxy-L-phenylalanine + L-Tyrosine + Oxygen <=> Dopaquinone + 3,4-Dihydroxy-L-phenylalanine + H2O (R02078, EC 1.14.18.1). Catalysed by tyrosinase: TYR.
* 3-(4-Hydroxyphenyl)pyruvate <=> 2-Hydroxy-3-(4-hydroxyphenyl)propenoate (R03342, EC 5.3.2.1). Catalysed by phenylpyruvate tautomerase: MIF (118710474).
* Dopamine => 3,4-Dihydroxyphenylacetaldehyde. Dopamine + H2O + Oxygen <=> 3,4-Dihydroxyphenylacetaldehyde + Ammonia + Hydrogen peroxide (R04300, EC 1.4.3.21, 1.4.3.4). Catalysed by monoamine oxidase: MAOA, MAOB; primary-amine oxidase: AOC3, AOC2.
* Dopamine => 3-Methoxytyramine. S-Adenosyl-L-methionine + Dopamine <=> S-Adenosyl-L-homocysteine + 3-Methoxytyramine (R04301, EC 2.1.1.6). Catalysed by catechol O-methyltransferase: TOMT, COMT.
* 3-Methoxytyramine => 3-Methoxy-4-hydroxyphenylacetaldehyde. 3-Methoxytyramine + H2O + Oxygen <=> 3-Methoxy-4-hydroxyphenylacetaldehyde + Hydrogen peroxide + Ammonia (R04890, EC 1.4.3.4). Catalysed by monoamine oxidase: MAOA, MAOB.
* 3-Methoxy-4-hydroxyphenylacetaldehyde => Homovanillate. 3-Methoxy-4-hydroxyphenylacetaldehyde + NAD+ + H2O <=> Homovanillate + NADH + H+ (R04888, EC 1.2.1.5). Catalysed by aldehyde dehydrogenase (NAD(P)+): 118706852, 118706853, ALDH3A1.
* 3-Methoxy-4-hydroxyphenylacetaldehyde => Homovanillate. 3-Methoxy-4-hydroxyphenylacetaldehyde + NADP+ + H2O <=> Homovanillate + NADPH + H+ (R04889, EC 1.2.1.5). Catalysed by aldehyde dehydrogenase (NAD(P)+): 118706852, 118706853, ALDH3A1.
* L-Noradrenaline => 3,4-Dihydroxymandelaldehyde. L-Noradrenaline + H2O + Oxygen <=> 3,4-Dihydroxymandelaldehyde + Ammonia + Hydrogen peroxide (R02532, EC 1.4.3.4). Catalysed by monoamine oxidase: MAOA, MAOB.
* 3,4-Dihydroxymandelaldehyde <=> 3,4-Dihydroxymandelate. 3,4-Dihydroxymandelaldehyde + NAD+ + H2O <=> 3,4-Dihydroxymandelate + NADH + H+ (R04882, EC 1.2.1.5). Catalysed by aldehyde dehydrogenase (NAD(P)+): 118706852, 118706853, ALDH3A1.
* 3,4-Dihydroxymandelate <=> 3-Methoxy-4-hydroxymandelate. S-Adenosyl-L-methionine + 3,4-Dihydroxymandelate <=> S-Adenosyl-L-homocysteine + 3-Methoxy-4-hydroxymandelate (R04887, EC 2.1.1.6). Catalysed by catechol O-methyltransferase: TOMT, COMT.
* 3,4-Dihydroxymandelaldehyde <=> 3,4-Dihydroxymandelate. 3,4-Dihydroxymandelaldehyde + NADP+ + H2O <=> 3,4-Dihydroxymandelate + NADPH + H+ (R04883, EC 1.2.1.5). Catalysed by aldehyde dehydrogenase (NAD(P)+): 118706852, 118706853, ALDH3A1.
* L-Noradrenaline => L-Normetanephrine. S-Adenosyl-L-methionine + L-Noradrenaline <=> S-Adenosyl-L-homocysteine + L-Normetanephrine (R02534, EC 2.1.1.6). Catalysed by catechol O-methyltransferase: TOMT, COMT.
* L-Normetanephrine => 3-Methoxy-4-hydroxyphenylglycolaldehyde. L-Normetanephrine + H2O + Oxygen <=> 3-Methoxy-4-hydroxyphenylglycolaldehyde + Ammonia + Hydrogen peroxide (R04893, EC 1.4.3.4). Catalysed by monoamine oxidase: MAOA, MAOB.
* 3-Methoxy-4-hydroxyphenylglycolaldehyde => 3-Methoxy-4-hydroxymandelate. 3-Methoxy-4-hydroxyphenylglycolaldehyde + NAD+ + H2O <=> 3-Methoxy-4-hydroxymandelate + NADH + H+ (R04891, EC 1.2.1.5). Catalysed by aldehyde dehydrogenase (NAD(P)+): 118706852, 118706853, ALDH3A1.
* 3-Methoxy-4-hydroxyphenylglycolaldehyde => 3-Methoxy-4-hydroxymandelate. 3-Methoxy-4-hydroxyphenylglycolaldehyde + NADP+ + H2O <=> 3-Methoxy-4-hydroxymandelate + NADPH + H+ (R04892, EC 1.2.1.5). Catalysed by aldehyde dehydrogenase (NAD(P)+): 118706852, 118706853, ALDH3A1.
* L-Adrenaline => 3,4-Dihydroxymandelaldehyde. L-Adrenaline + H2O + Oxygen <=> 3,4-Dihydroxymandelaldehyde + Methylamine + Hydrogen peroxide (R02919, EC 1.4.3.4). Catalysed by monoamine oxidase: MAOA, MAOB.
* L-Adrenaline => L-Metanephrine. S-Adenosyl-L-methionine + L-Adrenaline <=> S-Adenosyl-L-homocysteine + L-Metanephrine (R02920, EC 2.1.1.6). Catalysed by catechol O-methyltransferase: TOMT, COMT.
* L-Metanephrine => 3-Methoxy-4-hydroxyphenylglycolaldehyde. L-Metanephrine + H2O + Oxygen <=> 3-Methoxy-4-hydroxyphenylglycolaldehyde + Hydrogen peroxide + Methylamine (R04894, EC 1.4.3.4). Catalysed by monoamine oxidase: MAOA, MAOB.
* 3,4-Dihydroxyphenylethyleneglycol <=> 3,4-Dihydroxymandelaldehyde. 3,4-Dihydroxyphenylethyleneglycol + NAD+ <=> 3,4-Dihydroxymandelaldehyde + NADH + H+ (R04880, EC 1.1.1.1). Catalysed by S-(hydroxymethyl)glutathione dehydrogenase / alcohol dehydrogenase: 118703748, 118724133; alcohol dehydrogenase 1/7: ADH7 (118703676), 118703697, 118703728; alcohol dehydrogenase 6: 118703718; alcohol dehydrogenase 4: 118703735, 118721620.
* 3,4-Dihydroxyphenylethyleneglycol => 3-Methoxy-4-hydroxyphenylethyleneglycol. S-Adenosyl-L-methionine + 3,4-Dihydroxyphenylethyleneglycol <=> S-Adenosyl-L-homocysteine + 3-Methoxy-4-hydroxyphenylethyleneglycol (R04881, EC 2.1.1.6). Catalysed by catechol O-methyltransferase: TOMT, COMT.

Modules complete in this genome:
* Thyroid hormone biosynthesis, tyrosine => triiodothyronine/thyroxine (M00043)
* Catecholamine biosynthesis, tyrosine => dopamine => noradrenaline => adrenaline (M00042)
* Tyrosine degradation, tyrosine => homogentisate (M00044)
